Organism: Asparagus officinalis
Source: MapMan bin assignment (PLAZA 5.0)

Genes assigned to this bin (1):
- evm.TU.AsparagusV1_03.1598.V1.1

MapMan bin: Secondary metabolism > phenolics > flavonoid biosynthesis > chalcones > chalcone synthase activity > chalcone synthase (CHS)
Identifier: 9.2.2.2.1.1
Parent bin: Secondary metabolism > phenolics > flavonoid biosynthesis > chalcones > chalcone synthase activity
